Minicystis-rosea (paromita98/RECONSTRUCTION-OF-GENOME-SCALE-METABOLIC-MODEL): reductive monocarboxylic acid cycle
Organism: Minicystis rosea
3 reactions.

- CO2 + H+ + Acetyl-CoA + 2 Reducedferredoxin ⇌ Pyruvate + CoA + 2 Oxidizedferredoxin in the cytosol. pyruvate ferredoxin oxidoreductase (EC 1.2.7.1, 1.2.7.2), no gene assigned.
- Pyruvate + 2 H+ + CoA + FMN → CO2 + Acetyl-CoA + FMNH2 in the cytosol. PDH2 (EC 1.2.7.1, 1.2.7.2), no gene assigned.
- CoA + 2-Oxobutyrate + 2 Oxidizedferredoxin → CO2 + H+ + Propionyl-CoA + 2 Reducedferredoxin in the cytosol. 2-oxobutanoate:ferredoxin 2-oxidoreductase (CoA-propionylating) (EC 1.2.7.1, 1.2.7.2), no gene assigned.